Pyruvate fermentation to lactate in Rhodobacter aestuarii

Class: Fermentation. Proteins placed by automatic annotation (unreviewed entries).

Sub-pathway: (S)-lactate from pyruvate
Step 1 of 1: L-lactate dehydrogenase (EC 1.1.1.27). Genes: ldh (SAMN05421580_10138, A0A1N7IVF7)
  (S)-lactate + NAD(+) = pyruvate + NADH + H(+) [RHEA:23444]
